Organism: Sunxiuqinia elliptica. Proteins placed by automatic annotation (unreviewed entries).

Sub-pathway: UMP from uridine
Step 1 of 1: uridine/cytidine kinase (EC 2.7.1.48). Genes: SAMN05216283_102629 (A0A1I2FVX7)
  cytidine + ATP = CMP + ADP + H(+) [RHEA:24674]
  uridine + ATP = UMP + ADP + H(+) [RHEA:16825]

Pathway: UMP biosynthesis via salvage pathway (pyrimidine metabolism) in Sunxiuqinia elliptica.
